benzoate biosynthesis I (CoA-dependent, β-oxidative)

Organism: Zea mays Oh43
Source: MaizeGDB_E2P2_Oh43 E2P2 pathway table (computationally predicted pathway/genome database)

Reactions in order:
1. benzyl alcohol + benzoyl-CoA => benzyl benzoate + coenzyme A (EC 2.3.1.196; RXN-6724)
   enzyme: benzyl alcohol O-benzoyltransferase, encoded by Zm00039ab025920, Zm00039ab026250, Zm00039ab026310, Zm00039ab045050, Zm00039ab089080, Zm00039ab113520, Zm00039ab168910, Zm00039ab178260, Zm00039ab232250, Zm00039ab282290, Zm00039ab387370, Zm00039ab394960, Zm00039ab394980

Genes (13): Zm00039ab025920, Zm00039ab026250, Zm00039ab026310, Zm00039ab045050, Zm00039ab089080, Zm00039ab113520, Zm00039ab168910, Zm00039ab178260, Zm00039ab232250, Zm00039ab282290, Zm00039ab387370, Zm00039ab394960, Zm00039ab394980

Identifier: PWY-6443
Synonyms: benzoic acid biosynthesis
Pathway class: Benzoate Biosynthesis
Linked pathways: L-phenylalanine -> L-phenylalanine biosynthesis II

Summary (from the reference record of this pathway):
General Background Benzoic acid, derived from phenylalanine, is a precuror to several important benzenoid compounds, including floral scent constituents, such as phenylethylbenzoate, benzylbenzoate methylbenzoate [PMID 15286288, 12884048, 12226525, 12361714]; the defense signaling compounds salicylic acid (SA) and its derivatives [PMID 19400653, 19820324], and a number of pharmacologically active compounds, such as taxol [PMID 11095755] (rev in [PMID 16600669]). An important step in the creation of benzoic acid is the cleavage of two carbon atoms from the 3-carbon side-chain present on trans-cinnamic acid. At least three different chain-shortening routes have been proposed in plants [PMID 15286288] and there is evidence that a subset of the different pathways may operate in individual species, and may differentially contribute to benzoic acid biosynthesis within each species. For example, Petunia x hybrida has at least two pathways present (this pathway and benzoate biosynthesis II (CoA-independent, non-β-oxidative)), whereas cucumber (Cucumis sativus) and Nicotiana attenuata seem to lack the benzoate biosynthesis II (CoA-independent, non-β-oxidative) variant [PMID 11219576] and Hypericum androsaemum relies on a third pathway (benzoate biosynthesis III (CoA-dependent, non-β-oxidative)) that incorporates elements of the other two variants. A greater understanding of the metabolic pathways involved in benzoic acid biosynthesis may contribute to genetic engineering efforts aimed at altering floral scents, modifying SA-based defense responses, and increasing the production of pharmaceutically important compounds [PMID 17234289, 17511599]. Although benzoate biosynthesis has been primarily studied in plants, there is evidence that Streptomyces maritimus bacteria make benzoyl-CoA using the early steps in the benzoate biosynthesis I (CoA-dependent, β-oxidative) pathway [PMID 12502351]. About This Pathway Following the initial activation of trans-cinnamic acid with CoA, the next three steps of this pathway are expected to share similarities with the β-oxidation process involved in fatty acid metabolism. These reactions, from (E)-cinnamoyl-CoA to benzoyl-CoA will likely require the sequential activities of an enoyl-CoA hydratase, a dehydrogenase, and a thiolase [PMID 15286288]. Benzoyl-CoA can then be used to produce benzoate through at least two different routes. In petunia, the BPBT enzyme that catalyzes the formation of the volatile intermediate benzylbenzoate has been characterized [PMID 17194766, 15286288]. Benzylbenzoate can be used to produce benzoate through the activity of an esterase. Alternatively, a thioesterase may perform the conversion from benzoyl-CoA to benzoate in one step. Although many of the enzymes that are predicted to participate in this pathway have not yet been cloned or characterized in plants, radiotracer studies provide strong evidence for some of the early [PMID 11219576] and later steps in the pathway [PMID 11219576, 19659733]. The identification of two enzymes from petunia that work late in the pathway provide additional support [PMID 15286288, 19659733]. Given the importance of the many compounds that can be derived from benzoic acid, it is not surprising that the biosynthesis of benzoate is regulated [PMID 11219576], for example, by changes in the level of transcript expression for the BPBT and KAT1 enzymes [PMID 15286288, 19659733].
